# Steroid degradation - Arsenicicoccus sp. oral taxon 190
KEGG pathway ars00984
Organism: Arsenicicoccus sp. oral taxon 190 (Prokaryotes > Bacteria > Actinomycetota > Arsenicicoccus)
Projected from a reference pathway through KEGG orthologs, so not all of it need apply to this organism.
Class: Metabolism > Xenobiotics biodegradation and metabolism

## Reactions
- Cholesterol => Cholest-4-en-3-one. Cholesterol + Oxygen <=> Cholest-4-en-3-one + Hydrogen peroxide (R01459, EC 1.1.3.6). Catalysed by cholesterol oxidase: ADJ73_10450.
- (2E)-3-[(3aS,4S,5R,7aS)-5-Hydroxy-7a-methyl-1-oxooctahydro-1H-inden-4-yl]prop-2-enoyl-CoA => 3-[(3aS,4S,5R,7aS)-5-Hydroxy-7a-methyl-1-oxooctahydro-1H-inden-4-yl]-3-hydroxypropanoyl-CoA. (2E)-3-[(3aS,4S,5R,7aS)-5-Hydroxy-7a-methyl-1-oxooctahydro-1H-inden-4-yl]prop-2-enoyl-CoA + H2O <=> 3-[(3aS,4S,5R,7aS)-5-Hydroxy-7a-methyl-1-oxooctahydro-1H-inden-4-yl]-3-hydroxypropanoyl-CoA (R13477, EC 4.2.1.-). Catalysed by enoyl-CoA hydratase: ADJ73_06475.
- 3-[(3aS,4S,5R,7aS)-5-Hydroxy-7a-methyl-1-oxooctahydro-1H-inden-4-yl]-3-oxopropanoyl-CoA => Acetyl-CoA + (3aS,4S,5R,7aS)-5-Hydroxy-7a-methyl-1-oxooctahydro-1H-indene-4-carboxyl-CoA. 3-[(3aS,4S,5R,7aS)-5-Hydroxy-7a-methyl-1-oxooctahydro-1H-inden-4-yl]-3-oxopropanoyl-CoA + CoA <=> (3aS,4S,5R,7aS)-5-Hydroxy-7a-methyl-1-oxooctahydro-1H-indene-4-carboxyl-CoA + Acetyl-CoA (R13479, EC 2.3.1.16). Catalysed by acetyl-CoA acyltransferase: ADJ73_13165.
- 9-Carboxy-6-methyl-3,7-dioxononanoyl-CoA => Acetyl-CoA + 7-Carboxy-4-methyl-5-oxoheptanoyl-CoA. 9-Carboxy-6-methyl-3,7-dioxononanoyl-CoA + CoA <=> 7-Carboxy-4-methyl-5-oxoheptanoyl-CoA + Acetyl-CoA (R13483, EC 2.3.1.16). Catalysed by acetyl-CoA acyltransferase: ADJ73_13165.
- 3,24-Dioxocholest-4-en-26-oyl-CoA => Propanoyl-CoA + 3-Oxochol-4-en-24-oyl-CoA. 3,24-Dioxocholest-4-en-26-oyl-CoA + CoA <=> 3-Oxochol-4-en-24-oyl-CoA + Propanoyl-CoA (R13467, EC 2.3.1.16). Catalysed by acetyl-CoA acyltransferase: ADJ73_13165.
- 3,22-Dioxochol-4-en-24-oyl-CoA => Acetyl-CoA + 3-Oxopregnene-20-carboxyl-CoA. 3,22-Dioxochol-4-en-24-oyl-CoA + CoA <=> 3-Oxopregnene-20-carboxyl-CoA + Acetyl-CoA (R13471, EC 2.3.1.16). Catalysed by acetyl-CoA acyltransferase: ADJ73_13165.
